A KEGG organism pathway
Organism: Sideroxyarcus emersonii (Prokaryotes > Bacteria > Betaproteobacteria > Sideroxyarcus)
Genes are placed on KEGG's reference pathway by orthology. The organism may not use every step.

Interactions and regulation (reference wiring, genes placed by orthology)
- Key: -> activation, -| inhibition, => induced expression, =| repressed expression, --- binding, -+- dissociation, ..> indirect effect, -/- lost interaction, ... state change.
- MIZ01_2137 [MMAB] -> Cob(II)alamin (binding/association)

Genes
- MIZ01_2137: cobalamin adenosyltransferase [K00798; EC 2.5.1.17]
- MIZ01_0057: methionine synthase [K00548; EC 2.1.1.13]

Name of this pathway: Cobalamin transport and metabolism - Sideroxyarcus emersonii
KEGG pathway seme04980
Class: Organismal Systems > Digestive system
